# Ribosome - Corynebacterium wankanglinii
KEGG pathway cwk03010
Organism: Corynebacterium wankanglinii (Prokaryotes > Bacteria > Actinomycetota > Corynebacterium)
Genes are placed on KEGG's reference pathway by orthology. The organism may not use every step.
Class: Genetic Information Processing > Translation

## Genes
IA203_03590: 16S ribosomal RNA [K01977]
IA203_06190: 16S ribosomal RNA [K01977]
IA203_09830: 16S ribosomal RNA [K01977]
IA203_03595: 23S ribosomal RNA [K01980]
IA203_06195: 23S ribosomal RNA [K01980]
IA203_09825: 23S ribosomal RNA [K01980]
rrf (IA203_03600): 5S ribosomal RNA [K01985]
rrf (IA203_06200): 5S ribosomal RNA [K01985]
rrf (IA203_09820): 5S ribosomal RNA [K01985]
rpsA (IA203_05980): 30S ribosomal protein S1 [K02945]
rpsC (IA203_02370): 30S ribosomal protein S3 [K02982]
rpsD (IA203_02525): 30S ribosomal protein S4 [K02986]
rpsE (IA203_02475): 30S ribosomal protein S5 [K02988]
rpsF (IA203_00090): 30S ribosomal protein S6 [K02990]
rpsG (IA203_02285): 30S ribosomal protein S7 [K02992]
rpsH (IA203_02460): 30S ribosomal protein S8 [K02994]
rpsI (IA203_02590): 30S ribosomal protein S9 [K02996]
rpsJ (IA203_02335): 30S ribosomal protein S10 [K02946]
rpsK (IA203_02520): 30S ribosomal protein S11 [K02948]
IA203_02280: 30S ribosomal protein S12 [K02950]
rpsM (IA203_02515): 30S ribosomal protein S13 [K02952]
rpsN (IA203_03950): 30S ribosomal protein S14 [K02954]
rpsO (IA203_07605): 30S ribosomal protein S15 [K02956]
rpsP (IA203_07870): 30S ribosomal protein S16 [K02959]
rpsQ (IA203_02385): 30S ribosomal protein S17 [K02961]
IA203_03945: 30S ribosomal protein S18 [K02963]
rpsS (IA203_02360): 30S ribosomal protein S19 [K02965]
rpsT (IA203_09210): 30S ribosomal protein S20 [K02968]
rplA (IA203_02240): 50S ribosomal protein L1 [K02863]
rplB (IA203_02355): 50S ribosomal protein L2 [K02886]
rplC (IA203_02340): 50S ribosomal protein L3 [K02906]
rplD (IA203_02345): 50S ribosomal protein L4 [K02926]
rplF (IA203_02465): 50S ribosomal protein L6 [K02933]
rplI (IA203_00080): 50S ribosomal protein L9 [K02939]
rplJ (IA203_02250): 50S ribosomal protein L10 [K02864]
rplK (IA203_02235): 50S ribosomal protein L11 [K02867]
rplL (IA203_02255): 50S ribosomal protein L7/L12 [K02935]
rplM (IA203_02585): 50S ribosomal protein L13 [K02871]
rplN (IA203_02425): 50S ribosomal protein L14 [K02874]
rplO (IA203_02485): 50S ribosomal protein L15 [K02876]
rplP (IA203_02375): 50S ribosomal protein L16 [K02878]
rplQ (IA203_02535): 50S ribosomal protein L17 [K02879]
rplR (IA203_02470): 50S ribosomal protein L18 [K02881]
rplS (IA203_07850): 50S ribosomal protein L19 [K02884]
rplT (IA203_06085): 50S ribosomal protein L20 [K02887]
rplU (IA203_09315): 50S ribosomal protein L21 [K02888]
rplV (IA203_02365): 50S ribosomal protein L22 [K02890]
rplW (IA203_02350): 50S ribosomal protein L23 [K02892]
rplX (IA203_02430): 50S ribosomal protein L24 [K02895]
IA203_04325: 50S ribosomal protein L25/general stress protein Ctc [K02897]
rpmA (IA203_09310): 50S ribosomal protein L27 [K02899]
rpmB (IA203_03960): 50S ribosomal protein L28 [K02902]
IA203_02380: 50S ribosomal protein L29 [K02904]
rpmD (IA203_02480): 50S ribosomal protein L30 [K02907]
IA203_03970: type B 50S ribosomal protein L31 [K02909]
rpmF (IA203_03975): 50S ribosomal protein L32 [K02911]
rpmG (IA203_03955): 50S ribosomal protein L33 [K02913]
rpmH (IA203_00640): 50S ribosomal protein L34 [K02914]
rpmI (IA203_06080): 50S ribosomal protein L35 [K02916]
rpmJ (IA203_09740): 50S ribosomal protein L36 [K02919]
